Organism: Pyxidicoccus fallax. Proteins placed by automatic annotation (unreviewed entries).

Member: cytochrome-c oxidase (EC 7.1.1.9). Genes: ccoN (HG543_44985, A0A848LX40), ctaD (HG543_50725, A0A848M132)
  4 Fe(II)-[cytochrome c] + O2 + 8 H(+)(in) = 4 Fe(III)-[cytochrome c] + 2 H2O + 4 H(+)(out) [RHEA:11436]

Pathway: oxidative phosphorylation (energy metabolism) in Pyxidicoccus fallax.
